Protoporphyrin-IX biosynthesis in Methylococcus geothermalis

Class: Porphyrin-containing compound metabolism. Proteins placed by automatic annotation (unreviewed entries).

Sub-pathway: 5-aminolevulinate from L-glutamyl-tRNA(Glu)
Step 1 of 2: glutamyl-tRNA reductase (EC 1.2.1.70). Genes: hemA (GNH96_12740, A0A858QA47)
  (S)-4-amino-5-oxopentanoate + tRNA(Glu) + NADP(+) = L-glutamyl-tRNA(Glu) + NADPH + H(+) [RHEA:12344]
Step 2 of 2: glutamate-1-semialdehyde 2,1-aminomutase (EC 5.4.3.8). Genes: hemL (GNH96_02605, A0A858Q5F1)
  (S)-4-amino-5-oxopentanoate = 5-aminolevulinate [RHEA:14265]

Sub-pathway: coproporphyrinogen-III from 5-aminolevulinate
Step 1 of 4: porphobilinogen synthase (EC 4.2.1.24). Genes: hemB (GNH96_00570, A0A858QBH3)
  2 5-aminolevulinate = porphobilinogen + 2 H2O + H(+) [RHEA:24064]
Step 2 of 4: hydroxymethylbilane synthase (EC 2.5.1.61). Genes: hemC (GNH96_02120, A0A858Q4Y8)
  4 porphobilinogen + H2O = hydroxymethylbilane + 4 NH4(+) [RHEA:13185]
Step 4 of 4: uroporphyrinogen decarboxylase (EC 4.1.1.37). Genes: hemE (GNH96_01715, A0A858Q4N3)
  uroporphyrinogen III + 4 H(+) = coproporphyrinogen III + 4 CO2 [RHEA:19865]

Sub-pathway: protoporphyrinogen-IX from coproporphyrinogen-III (AdoMet route)
Step 1 of 1: coproporphyrinogen dehydrogenase (EC 1.3.98.3). Genes: hemN (GNH96_02905, A0A858Q591)
  coproporphyrinogen III + 2 S-adenosyl-L-methionine = protoporphyrinogen IX + 2 5'-deoxyadenosine + 2 L-methionine + 2 CO2 [RHEA:15425]

Sub-pathway: protoporphyrinogen-IX from coproporphyrinogen-III (O2 route)
Step 1 of 1: coproporphyrinogen oxidase (EC 1.3.3.3). Genes: hemF (GNH96_00560, A0A858Q457)
  coproporphyrinogen III + O2 + 2 H(+) = protoporphyrinogen IX + 2 CO2 + 2 H2O [RHEA:18257]

Sub-pathway: protoporphyrin-IX from protoporphyrinogen-IX
Step 1 of 1. Genes: hemJ (GNH96_09910, A0A858Q932)
  protoporphyrinogen IX + 3 A = protoporphyrin IX + 3 AH2 [RHEA:62000]
